# A0A8J8XJV6
Organism: Rattus norvegicus (translated from human by orthology)
Identifier: A0A8J8XJV6

Regulation collected from pathway and interaction resources:
- Signalling regulators without a cited paper, each inhibits A0A8J8XJV6: Ppp2r3b [KEGG]
- Signalling regulators without a cited paper, each activates A0A8J8XJV6: Prkaca [KEGG]
- A0A0G2K638 induces transcription of A0A8J8XJV6 [ExTRI, NTNU.Curated; PMID 9119112]
- D3ZN59 induces transcription of A0A8J8XJV6 [ExTRI, NTNU.Curated; PMID 9099875]
- Hmgb2 (High mobility group protein B2) induces transcription of A0A8J8XJV6 [ExTRI, NTNU.Curated; PMID 9099875]
- Transcription factors without a cited paper, each induces transcription of A0A8J8XJV6: Sp1 [ORegAnno, RegNetwork, TRED, DoRothEA confidence A]
- Binding partners, no direction known: A0A8J8XJV6 [HINT, HPRD; PMID 12732641, 21920370]; Tnni1 [BioGRID, HINT, HPRD, HuRI, IntAct, Lit-BM-17; PMID 12044157, 18092822, 15542288, 21988832, 32296183]; Tnni2 [BioGRID, HINT, HPRD; PMID 7103951, 24333682, 33961781]; Tnnt2 [HINT, HPRD, KEGG, Lit-BM-17, SPIKE; PMID 12840750, 15542288, 31919429, 32521240, 9219516, 9560191, 16189514]